L-arginine biosynthesis in Mycobacterium sinensis

Class: Amino-acid biosynthesis. Proteins placed by automatic annotation (unreviewed entries).

Sub-pathway: N(2)-acetyl-L-ornithine from L-glutamate
Step 1 of 4: amino-acid N-acetyltransferase (EC 2.3.1.1); glutamate N-acetyltransferase (EC 2.3.1.35). Genes: argJ (JDM601_1831, F5Z2P4)
  L-glutamate + acetyl-CoA = N-acetyl-L-glutamate + CoA + H(+) [RHEA:24292]
  N(2)-acetyl-L-ornithine + L-glutamate = N-acetyl-L-glutamate + L-ornithine [RHEA:15349]
Step 2 of 4: acetylglutamate kinase (EC 2.7.2.8). Genes: argB (JDM601_1832, F5Z2P5)
  N-acetyl-L-glutamate + ATP = N-acetyl-L-glutamyl 5-phosphate + ADP [RHEA:14629]
Step 3 of 4: N-acetyl-gamma-glutamyl-phosphate reductase (EC 1.2.1.38). Genes: argC (JDM601_1830, F5Z2P3)
  N-acetyl-L-glutamate 5-semialdehyde + phosphate + NADP(+) = N-acetyl-L-glutamyl 5-phosphate + NADPH + H(+) [RHEA:21588]
Step 4 of 4: acetylornithine transaminase (EC 2.6.1.11). Genes: argD (JDM601_1833, F5Z2P6)
  N(2)-acetyl-L-ornithine + 2-oxoglutarate = N-acetyl-L-glutamate 5-semialdehyde + L-glutamate [RHEA:18049]

Sub-pathway: carbamoyl phosphate from bicarbonate
Step 1 of 1: carbamoyl-phosphate synthase (glutamine-hydrolyzing) (EC 6.3.5.5). Genes: carA (JDM601_2312, F5YUT1)
  hydrogencarbonate + L-glutamine + 2 ATP + H2O = carbamoyl phosphate + L-glutamate + 2 ADP + phosphate + 2 H(+) [RHEA:18633]
  L-glutamine + H2O = L-glutamate + NH4(+) [RHEA:15889]
Step 1 of 1: carbamoyl-phosphate synthase (glutamine-hydrolyzing) (EC 6.3.5.5); carbamoyl-phosphate synthase (ammonia) (EC 6.3.4.16). Genes: carB (JDM601_2311, F5YUT0)
  hydrogencarbonate + L-glutamine + 2 ATP + H2O = carbamoyl phosphate + L-glutamate + 2 ADP + phosphate + 2 H(+) [RHEA:18633]
  hydrogencarbonate + NH4(+) + 2 ATP = carbamoyl phosphate + 2 ADP + phosphate + 2 H(+) [RHEA:18029]

Sub-pathway: L-arginine from L-ornithine and carbamoyl phosphate
Step 2 of 3: argininosuccinate synthase (EC 6.3.4.5). Genes: argG (JDM601_1836, F5Z2P9)
  L-citrulline + L-aspartate + ATP = 2-(N(omega)-L-arginino)succinate + AMP + diphosphate + H(+) [RHEA:10932]
Step 3 of 3: argininosuccinate lyase (EC 4.3.2.1). Genes: argH (JDM601_1837, F5Z2Q0)
  2-(N(omega)-L-arginino)succinate = fumarate + L-arginine [RHEA:24020]

Not placed at a step:
Other members. Genes: argR (JDM601_1835, F5Z2P8)
